Organism: Pisum sativum
Source: MapMan bin assignment (PLAZA 5.0)

Genes assigned to this bin (2):
- Psat0s1551g0280
- Psat0s1551g0320

MapMan bin: Protein biosynthesis > translation initiation > Pre-Initiation Complex (PIC) module > eIF2 Met-tRNA binding factor activity > eIF2-GDP recycling complex (eIF2B) > component eIF2B-epsilon
Identifier: 17.4.1.2.3.5
Parent bin: Protein biosynthesis > translation initiation > Pre-Initiation Complex (PIC) module > eIF2 Met-tRNA binding factor activity > eIF2-GDP recycling complex (eIF2B)
